D-gluconate degradation in Alternaria alternata

Class: Carbohydrate acid metabolism. Proteins placed by automatic annotation (unreviewed entries).

Member: gluconokinase (EC 2.7.1.12). Genes: CC77DRAFT_594108 (A0A177D286), CC77DRAFT_861036 (A0A177DP82)
  D-gluconate + ATP = 6-phospho-D-gluconate + ADP + H(+) [RHEA:19433]
